Organism: Acanthochromis polyacanthus. Proteins placed by automatic annotation (unreviewed entries).

Sub-pathway: L-serine from 3-phospho-D-glycerate
Step 1 of 3: phosphoglycerate dehydrogenase (EC 1.1.1.95). Genes: ENSAPOG00000003423.1 (A0A3Q1EEK0)
  (2R)-3-phosphoglycerate + NAD(+) = 3-phosphooxypyruvate + NADH + H(+) [RHEA:12641]
Step 2 of 3: phosphoserine transaminase (EC 2.6.1.52). Genes: ENSAPOG00000013063.1 (A0A3Q1FVY5)
  O-phospho-L-serine + 2-oxoglutarate = 3-phosphooxypyruvate + L-glutamate [RHEA:14329]
  4-(phosphooxy)-L-threonine + 2-oxoglutarate = (R)-3-hydroxy-2-oxo-4-phosphooxybutanoate + L-glutamate [RHEA:16573]
Step 3 of 3: phosphoserine phosphatase (EC 3.1.3.3). Genes: ENSAPOG00000014273.1 (A0A3Q1GDS6)
  O-phospho-L-serine + H2O = L-serine + phosphate [RHEA:21208]
  O-phospho-D-serine + H2O = D-serine + phosphate [RHEA:24873]

Pathway: L-serine biosynthesis (amino-acid biosynthesis) in Acanthochromis polyacanthus.
